One subsystem of Gut microbiome atlas model msp_1232, a genome-scale metabolic model of unclassified RF39 Mollicutes (metagenomic species pangenome msp_1232): 4 reactions.
The model file names no subsystems; reactions are grouped by the subsystem or pathway that their identifiers have in BiGG, VMH, KEGG or MetaCyc, so a group may be only a fragment of its pathway.

1. L-Glutamate racemase, EC 5.1.1.3
   L-Glutamate <-> D-Glutamate  (cytosol)

2. UDP-N-acetylmuramoyl-L-alanine:D-glutamate ligase(ADP-forming), EC 6.3.2.9
   ATP + D-Glutamate + UDP-N-acetylmuramoyl-L-alanine -> ADP + Phosphate + H+ + UDP-N-acetylmuramoyl-L-alanyl-D-glutamate  (cytosol)

3. D-Glutamine amidohydrolase, EC 3.5.1.2, 3.5.1.35, 3.5.1.38
   H2O + D-Glutamine -> NH3 + D-Glutamate  (cytosol)

4. UDP-N-acetylmuramate:L-alanine ligase (ADP-forming), EC 6.3.2.8
   ATP + L-Alanine + UDP-MurNAc -> ADP + Phosphate + H+ + UDP-N-acetylmuramoyl-L-alanine  (cytosol)

Subsystem: D-Glutamine and D-glutamate metabolism